Pathway: Peptidoglycan biosynthesis - Macrococcoides caseolyticum
KEGG pathway mcl00550
Organism: Macrococcoides caseolyticum (Prokaryotes > Bacteria > Bacilli > Macrococcoides)
The steps and any description are KEGG's general ones. This genome's genes are matched to them by orthology.
Class: Metabolism > Glycan biosynthesis and metabolism

Peptidoglycan is a macromolecule made of long aminosugar strands cross-linked by short peptides. It forms the cell wall in bacteria surrounding the cytoplasmic membrane. The glycan strands are typically comprised of repeating N-acetylglucosamine (GlcNAc) and N-acetylmuramic acid (MurNAc) disaccharides. Each MurNAc is linked to a peptide of three to five amino acid residues. Disaccharide subunits are first assembled on the cytoplasmic side of the bacterial membrane on a polyisoprenoid anchor (lipid I and II). Polymerization of disaccharide subunits by transglycosylases and cross-linking of glycan strands by transpeptidases occur on the other side of the membrane. Bacterial cell wall biosynthesis inhibitors form a major class of antibiotics.

## Reactions
- UDP-N-acetyl-alpha-D-glucosamine => UDP-N-acetyl-3-(1-carboxyvinyl)-D-glucosamine. Phosphoenolpyruvate + UDP-N-acetyl-alpha-D-glucosamine <=> UDP-N-acetyl-3-(1-carboxyvinyl)-D-glucosamine + Orthophosphate (R00660, EC 2.5.1.7). Catalysed by UDP-N-acetylglucosamine 1-carboxyvinyltransferase: murA (MCCL_1755), murZ (MCCL_1778).
- UDP-N-acetyl-3-(1-carboxyvinyl)-D-glucosamine => UDP-N-acetylmuramate. UDP-N-acetylmuramate + NAD+ <=> UDP-N-acetyl-3-(1-carboxyvinyl)-D-glucosamine + NADH + H+ (R03191, EC 1.3.1.98). Catalysed by UDP-N-acetylmuramate dehydrogenase: MCCL_0486.
- UDP-N-acetylmuramate => UDP-N-acetylmuramoyl-L-alanine. ATP + UDP-N-acetylmuramate + L-Alanine <=> ADP + Orthophosphate + UDP-N-acetylmuramoyl-L-alanine (R03193, EC 6.3.2.8). Catalysed by UDP-N-acetylmuramate--alanine ligase: murC (MCCL_1417).
- UDP-N-acetylmuramoyl-L-alanine => UDP-N-acetylmuramoyl-L-alanyl-D-glutamate. ATP + UDP-N-acetylmuramoyl-L-alanine + D-Glutamate <=> ADP + Orthophosphate + UDP-N-acetylmuramoyl-L-alanyl-D-glutamate (R02783, EC 6.3.2.9). Catalysed by UDP-N-acetylmuramoylalanine--D-glutamate ligase: mruD (MCCL_0755).
- UDP-N-acetylmuramoyl-L-alanyl-D-glutamate => UDP-N-acetylmuramoyl-L-alanyl-gamma-D-glutamyl-L-lysine. ATP + UDP-N-acetylmuramoyl-L-alanyl-D-glutamate + L-Lysine <=> ADP + Orthophosphate + UDP-N-acetylmuramoyl-L-alanyl-gamma-D-glutamyl-L-lysine (R02786, EC 6.3.2.7). Catalysed by UDP-N-acetylmuramoyl-L-alanyl-D-glutamate-L-lysine ligase: murE (MCCL_0631).
- UDP-N-acetylmuramoyl-L-alanyl-gamma-D-glutamyl-L-lysine + D-Alanyl-D-alanine => UDPMurNAc(oyl-L-Ala-D-gamma-Glu-L-Lys-D-Ala-D-Ala). ATP + UDP-N-acetylmuramoyl-L-alanyl-gamma-D-glutamyl-L-lysine + D-Alanyl-D-alanine <=> ADP + Orthophosphate + UDPMurNAc(oyl-L-Ala-D-gamma-Glu-L-Lys-D-Ala-D-Ala) (R04573, EC 6.3.2.10). Catalysed by UDP-N-acetylmuramoyl-tripeptide--D-alanyl-D-alanine ligase: murF (MCCL_1740).
- UDPMurNAc(oyl-L-Ala-D-gamma-Glu-L-Lys-D-Ala-D-Ala) + di-trans,poly-cis-Undecaprenyl phosphate => MurAc(oyl-L-Ala-D-gamma-Glu-L-Lys-D-Ala-D-Ala)-diphospho-undecaprenol. UDPMurNAc(oyl-L-Ala-D-gamma-Glu-L-Lys-D-Ala-D-Ala) + di-trans,poly-cis-Undecaprenyl phosphate <=> UMP + MurAc(oyl-L-Ala-D-gamma-Glu-L-Lys-D-Ala-D-Ala)-diphospho-undecaprenol (R05629, EC 2.7.8.13). Catalysed by phospho-N-acetylmuramoyl-pentapeptide-transferase: mraY (MCCL_0754).
- MurAc(oyl-L-Ala-D-gamma-Glu-L-Lys-D-Ala-D-Ala)-diphospho-undecaprenol => Undecaprenyl-diphospho-N-acetylmuramoyl-(N-acetylglucosamine)-L-alanyl-gamma-D-glutamyl-L-lysyl-D-alanyl-D-alanine. MurAc(oyl-L-Ala-D-gamma-Glu-L-Lys-D-Ala-D-Ala)-diphospho-undecaprenol + UDP-N-acetyl-alpha-D-glucosamine <=> Undecaprenyl-diphospho-N-acetylmuramoyl-(N-acetylglucosamine)-L-alanyl-gamma-D-glutamyl-L-lysyl-D-alanyl-D-alanine + UDP (R05662, EC 2.4.1.227). Catalysed by UDP-N-acetylglucosamine--N-acetylmuramyl-(pentapeptide) pyrophosphoryl-undecaprenol N-acetylglucosamine transferase: murG (MCCL_1069).
- Undecaprenyl-diphospho-N-acetylmuramoyl-(N-acetylglucosamine)-L-alanyl-gamma-D-glutamyl-L-lysyl-D-alanyl-D-alanine => Undecaprenyl-diphospho-N-acetylmuramoyl-(N-acetylglucosamine)-L-alanyl-D-isoglutaminyl-L-lysyl-D-alanyl-D-alanine. ATP + Undecaprenyl-diphospho-N-acetylmuramoyl-(N-acetylglucosamine)-L-alanyl-gamma-D-glutamyl-L-lysyl-D-alanyl-D-alanine + Ammonia <=> ADP + Orthophosphate + Undecaprenyl-diphospho-N-acetylmuramoyl-(N-acetylglucosamine)-L-alanyl-D-isoglutaminyl-L-lysyl-D-alanyl-D-alanine (R05030, EC 6.3.5.13). Catalysed by lipid II isoglutaminyl synthase (glutamine-hydrolysing): MCCL_1622; lipid II isoglutaminyl synthase (glutamine-hydrolysing): MCCL_1623.
- Undecaprenyl-diphospho-N-acetylmuramoyl-(N-acetylglucosamine)-L-alanyl-D-isoglutaminyl-L-lysyl-D-alanyl-D-alanine => Undecaprenyl-diphospho-N-acetylmuramoyl-(N-acetylglucosamine)-L-alanyl-D-isoglutaminyl-L-lysyl-(glycyl)-D-alanyl-D-alanine. Glycyl-tRNA(Gly) + Undecaprenyl-diphospho-N-acetylmuramoyl-(N-acetylglucosamine)-L-alanyl-D-isoglutaminyl-L-lysyl-D-alanyl-D-alanine <=> tRNA(Gly) + Undecaprenyl-diphospho-N-acetylmuramoyl-(N-acetylglucosamine)-L-alanyl-D-isoglutaminyl-L-lysyl-(glycyl)-D-alanyl-D-alanine (R08776, EC 2.3.2.16). Catalysed by peptidoglycan pentaglycine glycine transferase (the first glycine): MCCL_0176.
- Undecaprenyl-diphospho-N-acetylmuramoyl-(N-acetylglucosamine)-L-alanyl-D-isoglutaminyl-L-lysyl-(glycyl)-D-alanyl-D-alanine => Undecaprenyl-diphospho-N-acetylmuramoyl-(N-acetylglucosamine)-L-alanyl-D-isoglutaminyl-L-lysyl-(glycyl)3-D-alanyl-D-alanine. 2 Glycyl-tRNA(Gly) + Undecaprenyl-diphospho-N-acetylmuramoyl-(N-acetylglucosamine)-L-alanyl-D-isoglutaminyl-L-lysyl-(glycyl)-D-alanyl-D-alanine <=> 2 tRNA(Gly) + Undecaprenyl-diphospho-N-acetylmuramoyl-(N-acetylglucosamine)-L-alanyl-D-isoglutaminyl-L-lysyl-(glycyl)3-D-alanyl-D-alanine (R08777, EC 2.3.2.17). Catalysed by peptidoglycan pentaglycine glycine transferase (the second and third glycine): femA (MCCL_1041).
- Undecaprenyl-diphospho-N-acetylmuramoyl-(N-acetylglucosamine)-L-alanyl-D-isoglutaminyl-L-lysyl-(glycyl)3-D-alanyl-D-alanine => Undecaprenyl-diphospho-N-acetylmuramoyl-(N-acetylglucosamine)-L-alanyl-D-isoglutaminyl-L-lysyl-(glycyl)5-D-alanyl-D-alanine. 2 Glycyl-tRNA(Gly) + Undecaprenyl-diphospho-N-acetylmuramoyl-(N-acetylglucosamine)-L-alanyl-D-isoglutaminyl-L-lysyl-(glycyl)3-D-alanyl-D-alanine <=> 2 tRNA(Gly) + Undecaprenyl-diphospho-N-acetylmuramoyl-(N-acetylglucosamine)-L-alanyl-D-isoglutaminyl-L-lysyl-(glycyl)5-D-alanyl-D-alanine (R08778, EC 2.3.2.18). Catalysed by peptidoglycan pentaglycine glycine transferase (the fourth and fifth glycine): femB (MCCL_1042).
- Undecaprenyl-diphospho-N-acetylmuramoyl-(N-acetylglucosamine)-L-alanyl-gamma-D-glutamyl-L-lysyl-(L-alanyl)-D-alanyl-D-alanine => Undecaprenyl-diphospho-N-acetylmuramoyl-(N-acetylglucosamine)-L-alanyl-gamma-D-glutamyl-L-lysyl-(L-alanyl-L-alanyl)-D-alanyl-D-alanine. L-Alanyl-tRNA + Undecaprenyl-diphospho-N-acetylmuramoyl-(N-acetylglucosamine)-L-alanyl-gamma-D-glutamyl-L-lysyl-(L-alanyl)-D-alanyl-D-alanine <=> tRNA(Ala) + Undecaprenyl-diphospho-N-acetylmuramoyl-(N-acetylglucosamine)-L-alanyl-gamma-D-glutamyl-L-lysyl-(L-alanyl-L-alanyl)-D-alanyl-D-alanine (R08780, EC 2.3.2.-). Catalysed by alanine adding enzyme: MCCL_0128.
- UDP-N-acetylmuramoyl-L-alanyl-gamma-D-glutamyl-meso-2,6-diaminopimelate + D-Alanyl-D-alanine => UDP-N-acetylmuramoyl-L-alanyl-D-glutamyl-6-carboxy-L-lysyl-D-alanyl-D-alanine. ATP + UDP-N-acetylmuramoyl-L-alanyl-gamma-D-glutamyl-meso-2,6-diaminopimelate + D-Alanyl-D-alanine <=> ADP + Orthophosphate + UDP-N-acetylmuramoyl-L-alanyl-D-glutamyl-6-carboxy-L-lysyl-D-alanyl-D-alanine (R04617, EC 6.3.2.10). Catalysed by UDP-N-acetylmuramoyl-tripeptide--D-alanyl-D-alanine ligase: murF.
- UDP-N-acetylmuramoyl-L-alanyl-D-glutamyl-6-carboxy-L-lysyl-D-alanyl-D-alanine + di-trans,poly-cis-Undecaprenyl phosphate => Undecaprenyl-diphospho-N-acetylmuramoyl-L-alanyl-D-glutamyl-meso-2,6-diaminopimeloyl-D-alanyl-D-alanine. UDP-N-acetylmuramoyl-L-alanyl-D-glutamyl-6-carboxy-L-lysyl-D-alanyl-D-alanine + di-trans,poly-cis-Undecaprenyl phosphate <=> UMP + Undecaprenyl-diphospho-N-acetylmuramoyl-L-alanyl-D-glutamyl-meso-2,6-diaminopimeloyl-D-alanyl-D-alanine (R05630, EC 2.7.8.13). Catalysed by phospho-N-acetylmuramoyl-pentapeptide-transferase: mraY.
- Undecaprenyl-diphospho-N-acetylmuramoyl-L-alanyl-D-glutamyl-meso-2,6-diaminopimeloyl-D-alanyl-D-alanine => Undecaprenyl-diphospho-N-acetylmuramoyl-(N-acetylglucosamine)-L-alanyl-D-glutamyl-meso-2,6-diaminopimeloyl-D-alanyl-D-alanine. Undecaprenyl-diphospho-N-acetylmuramoyl-L-alanyl-D-glutamyl-meso-2,6-diaminopimeloyl-D-alanyl-D-alanine + UDP-N-acetyl-alpha-D-glucosamine <=> Undecaprenyl-diphospho-N-acetylmuramoyl-(N-acetylglucosamine)-L-alanyl-D-glutamyl-meso-2,6-diaminopimeloyl-D-alanyl-D-alanine + UDP (R05032, EC 2.4.1.227). Catalysed by UDP-N-acetylglucosamine--N-acetylmuramyl-(pentapeptide) pyrophosphoryl-undecaprenol N-acetylglucosamine transferase: murG.
- UDP-N-acetyl-3-(1-carboxyvinyl)-D-glucosamine => UDP-N-acetylmuramate. UDP-N-acetylmuramate + NADP+ <=> UDP-N-acetyl-3-(1-carboxyvinyl)-D-glucosamine + NADPH + H+ (R03192, EC 1.3.1.98). Catalysed by UDP-N-acetylmuramate dehydrogenase: MCCL_0486.
- D-Alanine <=> D-Alanyl-D-alanine. ATP + 2 D-Alanine <=> ADP + Orthophosphate + D-Alanyl-D-alanine (R01150, EC 6.3.2.4). Catalysed by D-alanine-D-alanine ligase: ddl (MCCL_1741).
- di-trans,poly-cis-Undecaprenol => di-trans,poly-cis-Undecaprenyl phosphate. ATP + di-trans,poly-cis-Undecaprenol <=> ADP + di-trans,poly-cis-Undecaprenyl phosphate (R05626, EC 2.7.1.66). Catalysed by undecaprenol kinase: MCCL_1221.
- trans,trans-Farnesyl diphosphate => di-trans,poly-cis-Undecaprenyl diphosphate. trans,trans-Farnesyl diphosphate + 8 Isopentenyl diphosphate <=> di-trans,poly-cis-Undecaprenyl diphosphate + 8 Diphosphate (R06447, EC 2.5.1.31). Catalysed by undecaprenyl diphosphate synthase: uppS (MCCL_0844).
- di-trans,poly-cis-Undecaprenyl diphosphate => di-trans,poly-cis-Undecaprenyl phosphate. di-trans,poly-cis-Undecaprenyl diphosphate + H2O <=> di-trans,poly-cis-Undecaprenyl phosphate + Orthophosphate (R05627, EC 3.6.1.27). Catalysed by undecaprenyl-diphosphatase: MCCL_0446.

## Other genes on the map
- pbpB (MCCL_1098): penicillin-binding protein 2 [K05366; EC 2.4.99.28, 3.4.16.4]
- MCCL_0728: FtsW/RodA/SpoVE family cell division protein homolog [K03588; EC 2.4.99.28]
- MCCL_1742: rod shape determining protein RodA [K05837; EC 2.4.99.28]
- pbpD (MCCL_0160): penicillin-binding protein 4 [K07258; EC 3.4.16.4]
- MCCL_1644: conserved hypothetical protein [K07260; EC 3.4.17.14]
- MCCL_1645: conserved hypothetical protein [K07260; EC 3.4.17.14]
- MCCL_1605: conserved hypothetical protein [K04478; EC 2.4.99.28]
- pbpA (MCCL_0753): penicillin-binding protein 1 [K12552; EC 3.4.-.-]
- pbpC (MCCL_1199): penicillin-binding protein 3 [K12553; EC 3.4.-.-]
- mecAm (MCCL_plsB0023): penicillin-binding protein 2' homolog MecAm [K02545; EC 3.4.16.4]
- MCCL_1407: conserved hypothetical protein [K03693]
